1,4-dihydroxy-2-naphthoate biosynthesis in Protaetiibacter intestinalis

Class: Quinol/quinone metabolism. Proteins placed by automatic annotation (unreviewed entries).

Sub-pathway: 1,4-dihydroxy-2-naphthoate from chorismate
Step 2 of 7: 2-succinyl-5-enolpyruvyl-6-hydroxy-3-cyclohexene-1-carboxylic-acid synthase (EC 2.2.1.9). Genes: menD (D7I47_07440, A0A387B3G0)
  isochorismate + 2-oxoglutarate + H(+) = 5-enolpyruvoyl-6-hydroxy-2-succinyl-cyclohex-3-ene-1-carboxylate + CO2 [RHEA:25593]
Step 4 of 7: o-succinylbenzoate synthase (EC 4.2.1.113). Genes: menC (D7I47_07405, A0A387B6X8)
  (1R,6R)-6-hydroxy-2-succinyl-cyclohexa-2,4-diene-1-carboxylate = 2-succinylbenzoate + H2O [RHEA:10196]
Step 6 of 7: 1,4-dihydroxy-2-naphthoyl-CoA synthase (EC 4.1.3.36). Genes: menB (D7I47_07415, A0A387BAY3)
  2-succinylbenzoyl-CoA + H(+) = 1,4-dihydroxy-2-naphthoyl-CoA + H2O [RHEA:26562]
